Protein biosynthesis > ribosome biogenesis > small ribosomal subunit (SSU) > SSU processome > pre-40S ribosomal subunit nuclear assembly > UtpA module
Lupinus albus, MapMan bin assignment (PLAZA 5.0)

Identifier: 17.1.3.2.1.2
Parent bin: Protein biosynthesis > ribosome biogenesis > small ribosomal subunit (SSU) > SSU processome > pre-40S ribosomal subunit nuclear assembly
Child terms with annotated genes: Protein biosynthesis > ribosome biogenesis > small ribosomal subunit (SSU) > SSU processome > pre-40S ribosomal subunit nuclear assembly > UtpA module > assembly factor (UTP4/PCN) (2); Protein biosynthesis > ribosome biogenesis > small ribosomal subunit (SSU) > SSU processome > pre-40S ribosomal subunit nuclear assembly > UtpA module > assembly factor (UTP10) (1); Protein biosynthesis > ribosome biogenesis > small ribosomal subunit (SSU) > SSU processome > pre-40S ribosomal subunit nuclear assembly > UtpA module > assembly factor (SWA1) (1)

Protein biosynthesis > ribosome biogenesis > small ribosomal subunit (SSU) > SSU processome > pre-40S ribosomal subunit nuclear assembly > UtpA module > assembly factor (UTP4/PCN) (2):
Lalb_Chr22g0355711, Lalb_Chr14g0368121

Protein biosynthesis > ribosome biogenesis > small ribosomal subunit (SSU) > SSU processome > pre-40S ribosomal subunit nuclear assembly > UtpA module > assembly factor (UTP10) (1):
- Lalb_Chr04g0248471

Protein biosynthesis > ribosome biogenesis > small ribosomal subunit (SSU) > SSU processome > pre-40S ribosomal subunit nuclear assembly > UtpA module > assembly factor (SWA1) (1):
Lalb_Chr02g0143021
